Cell wall polysaccharide biosynthesis in Mycobacterium kumamotonense

Class: Cell wall biogenesis. Proteins placed by automatic annotation (unreviewed entries).

Other members. Genes: ACT18_03470 (A0A1B8SKT7)
